Nucleotides and nucleic acids in Mycoplasma pirum ATCC 25960
Subsystem of EMBL GEMs Mycoplasma pirum ATCC 25960, a genome-scale metabolic model of Mycoplasma pirum ATCC 25960. It holds 6 reactions and 1 gene.
The model file names no subsystems; reactions are grouped by the subsystem or pathway that their identifiers have in BiGG, VMH, KEGG or MetaCyc, so a group may be only a fragment of its pathway.

1. 3  nucleotidase  3  AMP (3NUCLE1), EC 3.1.3.6
   H2O + 3'-AMP → Adenosine + Phosphate  (cytosol)

2. NAD kinase  GTP (NADK1), EC 2.7.1.23
   GTP + Nicotinamide adenine dinucleotide → GDP + H+ + Nicotinamide adenine dinucleotide phosphate  (cytosol)
   Genes: WP_036448561.1

3. NAD kinase  dATP (NADK2), EC 2.7.1.23
   DATP + Nicotinamide adenine dinucleotide → DADP + H+ + Nicotinamide adenine dinucleotide phosphate  (cytosol)
   Genes: WP_036448561.1

4. NAD kinase  dGTP (NADK3), EC 2.7.1.23
   DGTP + Nicotinamide adenine dinucleotide → DGDP + H+ + Nicotinamide adenine dinucleotide phosphate  (cytosol)
   Genes: WP_036448561.1

5. NAD kinase  dCTP (NADK4), EC 2.7.1.23
   DCTP + Nicotinamide adenine dinucleotide → DCDP + H+ + Nicotinamide adenine dinucleotide phosphate  (cytosol)
   Genes: WP_036448561.1

6. NAD kinase  dTTP (NADK5), EC 2.7.1.23
   DTTP + Nicotinamide adenine dinucleotide → DTDP + H+ + Nicotinamide adenine dinucleotide phosphate  (cytosol)
   Genes: WP_036448561.1